Spermidine biosynthesis in Ferruginivarius sediminum

Class: Amine and polyamine biosynthesis. Proteins placed by automatic annotation (unreviewed entries).

Sub-pathway: spermidine from putrescine
Step 1 of 1: spermidine synthase (EC 2.5.1.16). Genes: speE (DRB17_06290, A0A369TDZ8)
  S-adenosyl 3-(methylsulfanyl)propylamine + putrescine = S-methyl-5'-thioadenosine + spermidine + H(+) [RHEA:12721]
